L-lysine biosynthesis via DAP pathway in Veillonella tobetsuensis

Class: Amino-acid biosynthesis. Proteins placed by automatic annotation (unreviewed entries).

Sub-pathway: (S)-tetrahydrodipicolinate from L-aspartate
Step 1 of 4: aspartate kinase (EC 2.7.2.4). Genes: PAGU1579_15800 (A0A480B8P2)
  L-aspartate + ATP = 4-phospho-L-aspartate + ADP [RHEA:23776]
Step 2 of 4: aspartate-semialdehyde dehydrogenase (EC 1.2.1.11). Genes: asd (PAGU1579_03110, A0A480B760)
  L-aspartate 4-semialdehyde + phosphate + NADP(+) = 4-phospho-L-aspartate + NADPH + H(+) [RHEA:24284]
Step 3 of 4: 4-hydroxy-tetrahydrodipicolinate synthase (EC 4.3.3.7). Genes: dapA (PAGU1579_03100, A0A480B504)
  L-aspartate 4-semialdehyde + pyruvate = (2S,4S)-4-hydroxy-2,3,4,5-tetrahydrodipicolinate + H2O + H(+) [RHEA:34171]
Step 4 of 4: 4-hydroxy-tetrahydrodipicolinate reductase (EC 1.17.1.8). Genes: dapB (PAGU1579_03120, A0A2S7ZNM6)
  (S)-2,3,4,5-tetrahydrodipicolinate + NADP(+) + H2O = (2S,4S)-4-hydroxy-2,3,4,5-tetrahydrodipicolinate + NADPH + H(+) [RHEA:35331]
  (S)-2,3,4,5-tetrahydrodipicolinate + NAD(+) + H2O = (2S,4S)-4-hydroxy-2,3,4,5-tetrahydrodipicolinate + NADH + H(+) [RHEA:35323]

Sub-pathway: DL-2,6-diaminopimelate from (S)-tetrahydrodipicolinate
Step 1 of 1: diaminopimelate dehydrogenase (EC 1.4.1.16). Genes: PAGU1579_05420 (A0A480B588)
  meso-2,6-diaminopimelate + NADP(+) + H2O = (S)-2-amino-6-oxoheptanedioate + NH4(+) + NADPH + H(+) [RHEA:13561]

Sub-pathway: LL-2,6-diaminopimelate from (S)-tetrahydrodipicolinate (aminotransferase route)
Step 1 of 1: LL-diaminopimelate aminotransferase (EC 2.6.1.83). Genes: PAGU1579_05400 (A0A480B5M9)
  (2S,6S)-2,6-diaminopimelate + 2-oxoglutarate = (S)-2,3,4,5-tetrahydrodipicolinate + L-glutamate + H2O + H(+) [RHEA:23988]

Sub-pathway: DL-2,6-diaminopimelate from LL-2,6-diaminopimelate
Step 1 of 1: diaminopimelate epimerase (EC 5.1.1.7). Genes: dapF (PAGU1579_16850, A0A480B980)
  (2S,6S)-2,6-diaminopimelate = meso-2,6-diaminopimelate [RHEA:15393]
